L-serine biosynthesis in Heterostelium album PN500

Class: Amino-acid biosynthesis. Proteins placed by automatic annotation (unreviewed entries).

Sub-pathway: L-serine from 3-phospho-D-glycerate
Step 1 of 3: phosphoglycerate dehydrogenase (EC 1.1.1.95); 2-oxoglutarate reductase (EC 1.1.1.399). Genes: serA (PPL_11009, D3BSP0)
  (2R)-3-phosphoglycerate + NAD(+) = 3-phosphooxypyruvate + NADH + H(+) [RHEA:12641]
  (R)-2-hydroxyglutarate + NAD(+) = 2-oxoglutarate + NADH + H(+) [RHEA:49612]
Step 2 of 3: phosphoserine transaminase (EC 2.6.1.52). Genes: serC (PPL_01119, D3AY60)
  O-phospho-L-serine + 2-oxoglutarate = 3-phosphooxypyruvate + L-glutamate [RHEA:14329]
  4-(phosphooxy)-L-threonine + 2-oxoglutarate = (R)-3-hydroxy-2-oxo-4-phosphooxybutanoate + L-glutamate [RHEA:16573]

Not placed at a step:
Other members. Genes: serB (PPL_08497, D3BIC8)
